Urate degradation in Pelecanus crispus

Class: Purine metabolism. Proteins placed by automatic annotation (unreviewed entries).

Sub-pathway: (S)-allantoin from urate
Step 1 of 3: factor independent urate hydroxylase (EC 1.7.3.3). Genes: N334_03848 (A0A091SLZ7)
  urate + O2 + H2O = 5-hydroxyisourate + H2O2 [RHEA:21368]
